UMP biosynthesis via salvage pathway in Neomonachus schauinslandi

Class: Pyrimidine metabolism. Proteins placed by automatic annotation (unreviewed entries).

Sub-pathway: UMP from uridine
Step 1 of 1: uridine/cytidine kinase (EC 2.7.1.48). Genes: UCKL1 (A0A2Y9G324), UCK2 (A0A8M1MHZ4), UCK1 (A0A8M1MU94)
  uridine + ATP = UMP + ADP + H(+) [RHEA:16825]
  cytidine + ATP = CMP + ADP + H(+) [RHEA:24674]
Step 1 of 1: uridine/cytidine kinase (EC 2.7.1.48). Genes: UCKL1 (A0A2Y9G2X0), UCK1 (A0A2Y9H746), UCK2 (A0A2Y9HR51)
  cytidine + ATP = CMP + ADP + H(+) [RHEA:24674]
  uridine + ATP = UMP + ADP + H(+) [RHEA:16825]

Sub-pathway: uracil from uridine (phosphorylase route)
Step 1 of 1: uridine phosphorylase (EC 2.4.2.3); pyrimidine-nucleoside phosphorylase (EC 2.4.2.2). Genes: UPP1 (A0A2Y9I5W6)
  uridine + phosphate = alpha-D-ribose 1-phosphate + uracil [RHEA:24388]
